# Potri.008G073600 targets (part 1 of 3)

Organism: Populus trichocarpa
Source: PlantRegMap
Method: promoter scan with the factor's binding motif, no further support

Genes with the motif in their promoter (3687):
Potri.001G000200 Potri.001G001200 Potri.001G003800 Potri.001G004900 Potri.001G006500 Potri.001G007200 Potri.001G007300 Potri.001G007800 Potri.001G009600 Potri.001G010900 Potri.001G011800 Potri.001G013900 Potri.001G016900 Potri.001G017000 Potri.001G017300 Potri.001G018000 Potri.001G018300 Potri.001G019800 Potri.001G021200 Potri.001G025600 Potri.001G027600 Potri.001G027800 Potri.001G029600 Potri.001G031900 Potri.001G032300
Potri.001G032400 Potri.001G035500 Potri.001G035600 Potri.001G035700 Potri.001G036900 Potri.001G038600 Potri.001G038800 Potri.001G041600 Potri.001G042700 Potri.001G042800 Potri.001G042900 Potri.001G050700 Potri.001G051600 Potri.001G052400 Potri.001G053400 Potri.001G053900 Potri.001G055300 Potri.001G056900 Potri.001G057900 Potri.001G058700 Potri.001G059000 Potri.001G059700 Potri.001G060600 Potri.001G061800 Potri.001G062600
Potri.001G064500 Potri.001G065100 Potri.001G070100 Potri.001G070300 Potri.001G071100 Potri.001G071500 Potri.001G072900 Potri.001G074900 Potri.001G079000 Potri.001G079300 Potri.001G079900 Potri.001G081300 Potri.001G081400 Potri.001G084100 Potri.001G085000 Potri.001G085300 Potri.001G085500 Potri.001G087400 Potri.001G087900 Potri.001G090600 Potri.001G093700 Potri.001G094400 Potri.001G095600 Potri.001G095800 Potri.001G096700
Potri.001G097600 Potri.001G097700 Potri.001G099400 Potri.001G102300 Potri.001G103500 Potri.001G104400 Potri.001G108500 Potri.001G109000 Potri.001G109800 Potri.001G110100 Potri.001G110200 Potri.001G110800 Potri.001G113100 Potri.001G115000 Potri.001G116000 Potri.001G116700 Potri.001G116800 Potri.001G117000 Potri.001G117900 Potri.001G120200 Potri.001G121400 Potri.001G122600 Potri.001G125100 Potri.001G125700 Potri.001G126000
Potri.001G130500 Potri.001G132900 Potri.001G133100 Potri.001G133700 Potri.001G134100 Potri.001G134600 Potri.001G137100 Potri.001G137200 Potri.001G137600 Potri.001G141300 Potri.001G142100 Potri.001G143100 Potri.001G143700 Potri.001G144200 Potri.001G146300 Potri.001G147700 Potri.001G149100 Potri.001G150800 Potri.001G153200 Potri.001G153700 Potri.001G154200 Potri.001G154700 Potri.001G155000 Potri.001G155300 Potri.001G156300
Potri.001G158800 Potri.001G159800 Potri.001G161300 Potri.001G162000 Potri.001G162400 Potri.001G163600 Potri.001G164100 Potri.001G164400 Potri.001G166100 Potri.001G166400 Potri.001G166700 Potri.001G167100 Potri.001G167300 Potri.001G171400 Potri.001G174100 Potri.001G174800 Potri.001G175000 Potri.001G178500 Potri.001G179000 Potri.001G179300 Potri.001G180700 Potri.001G182900 Potri.001G183900 Potri.001G185000 Potri.001G187500
Potri.001G191500 Potri.001G195500 Potri.001G196200 Potri.001G197600 Potri.001G199100 Potri.001G201700 Potri.001G202100 Potri.001G202700 Potri.001G202800 Potri.001G203300 Potri.001G203700 Potri.001G203800 Potri.001G203900 Potri.001G207100 Potri.001G209000 Potri.001G209300 Potri.001G209500 Potri.001G209700 Potri.001G210600 Potri.001G211300 Potri.001G212100 Potri.001G214200 Potri.001G216200 Potri.001G217200 Potri.001G217600
Potri.001G218100 Potri.001G218300 Potri.001G218900 Potri.001G219900 Potri.001G221400 Potri.001G223000 Potri.001G223100 Potri.001G228100 Potri.001G229200 Potri.001G229400 Potri.001G230600 Potri.001G231000 Potri.001G232900 Potri.001G236000 Potri.001G237100 Potri.001G238500 Potri.001G239600 Potri.001G241000 Potri.001G242900 Potri.001G243600 Potri.001G243700 Potri.001G245500 Potri.001G246100 Potri.001G248000 Potri.001G248900
Potri.001G249700 Potri.001G250600 Potri.001G250900 Potri.001G251900 Potri.001G252600 Potri.001G255000 Potri.001G255500 Potri.001G256600 Potri.001G257600 Potri.001G259200 Potri.001G260000 Potri.001G260400 Potri.001G260600 Potri.001G261000 Potri.001G261100 Potri.001G261600 Potri.001G263500 Potri.001G264700 Potri.001G265400 Potri.001G265600 Potri.001G266500 Potri.001G267600 Potri.001G269500 Potri.001G269600 Potri.001G270400
Potri.001G271100 Potri.001G274800 Potri.001G276600 Potri.001G278400 Potri.001G278500 Potri.001G278600 Potri.001G278700 Potri.001G278800 Potri.001G282600 Potri.001G285600 Potri.001G286100 Potri.001G286800 Potri.001G290800 Potri.001G291300 Potri.001G291700 Potri.001G292800 Potri.001G293600 Potri.001G294900 Potri.001G295200 Potri.001G295500 Potri.001G297100 Potri.001G297200 Potri.001G298800 Potri.001G298900 Potri.001G299000
Potri.001G300200 Potri.001G300600 Potri.001G302500 Potri.001G303400 Potri.001G303900 Potri.001G304000 Potri.001G304800 Potri.001G305200 Potri.001G305500 Potri.001G306100 Potri.001G306300 Potri.001G306700 Potri.001G308400 Potri.001G308500 Potri.001G309500 Potri.001G310500 Potri.001G310800 Potri.001G311100 Potri.001G311200 Potri.001G316500 Potri.001G317100 Potri.001G318000 Potri.001G318700 Potri.001G319200 Potri.001G320300
Potri.001G320400 Potri.001G322000 Potri.001G323400 Potri.001G325800 Potri.001G326300 Potri.001G327200 Potri.001G328900 Potri.001G329200 Potri.001G329400 Potri.001G330500 Potri.001G332600 Potri.001G333400 Potri.001G333700 Potri.001G333800 Potri.001G334300 Potri.001G334500 Potri.001G334600 Potri.001G335700 Potri.001G336700 Potri.001G337800 Potri.001G337900 Potri.001G338100 Potri.001G338500 Potri.001G339700 Potri.001G341700
Potri.001G342600 Potri.001G343600 Potri.001G343900 Potri.001G345200 Potri.001G345800 Potri.001G347800 Potri.001G352300 Potri.001G352400 Potri.001G353500 Potri.001G354700 Potri.001G357100 Potri.001G358200 Potri.001G358700 Potri.001G359000 Potri.001G360200 Potri.001G360600 Potri.001G361200 Potri.001G361600 Potri.001G362100 Potri.001G362300 Potri.001G364800 Potri.001G365300 Potri.001G366400 Potri.001G367300 Potri.001G367900
Potri.001G371500 Potri.001G374100 Potri.001G375600 Potri.001G377200 Potri.001G379100 Potri.001G380400 Potri.001G380900 Potri.001G381500 Potri.001G383700 Potri.001G383800 Potri.001G385900 Potri.001G387100 Potri.001G387300 Potri.001G391900 Potri.001G392800 Potri.001G393100 Potri.001G393300 Potri.001G394400 Potri.001G394900 Potri.001G397000 Potri.001G397300 Potri.001G397400 Potri.001G398100 Potri.001G399000 Potri.001G400000
Potri.001G400400 Potri.001G401800 Potri.001G402600 Potri.001G407400 Potri.001G407500 Potri.001G407600 Potri.001G407800 Potri.001G408000 Potri.001G408600 Potri.001G411700 Potri.001G416700 Potri.001G418300 Potri.001G419000 Potri.001G420600 Potri.001G426400 Potri.001G427100 Potri.001G428400 Potri.001G428500 Potri.001G429000 Potri.001G431400 Potri.001G433400 Potri.001G434800 Potri.001G434900 Potri.001G437800 Potri.001G442100
Potri.001G443200 Potri.001G447600 Potri.001G448100 Potri.001G449200 Potri.001G454200 Potri.001G457500 Potri.001G464500 Potri.001G465300 Potri.001G465900 Potri.001G470600 Potri.001G471700 Potri.001G472000 Potri.001G473200 Potri.001G473400 Potri.002G000600 Potri.002G000800 Potri.002G001500 Potri.002G001600 Potri.002G002700 Potri.002G002900 Potri.002G003300 Potri.002G004600 Potri.002G007100 Potri.002G010800 Potri.002G011000
Potri.002G013200 Potri.002G014200 Potri.002G017200 Potri.002G017700 Potri.002G018000 Potri.002G021100 Potri.002G021400 Potri.002G022800 Potri.002G024100 Potri.002G025700 Potri.002G026200 Potri.002G027400 Potri.002G027800 Potri.002G028300 Potri.002G028400 Potri.002G028700 Potri.002G029000 Potri.002G030300 Potri.002G030500 Potri.002G031600 Potri.002G031900 Potri.002G032000 Potri.002G032100 Potri.002G032300 Potri.002G032700
Potri.002G033100 Potri.002G033300 Potri.002G033700 Potri.002G034100 Potri.002G035800 Potri.002G036400 Potri.002G041000 Potri.002G041400 Potri.002G041800 Potri.002G042500 Potri.002G044800 Potri.002G049000 Potri.002G049100 Potri.002G051500 Potri.002G052200 Potri.002G052600 Potri.002G053200 Potri.002G053300 Potri.002G057700 Potri.002G059100 Potri.002G059300 Potri.002G060000 Potri.002G060800 Potri.002G062700 Potri.002G063300
Potri.002G063900 Potri.002G064400 Potri.002G065500 Potri.002G066600 Potri.002G066700 Potri.002G066900 Potri.002G070600 Potri.002G073200 Potri.002G076900 Potri.002G077100 Potri.002G077800 Potri.002G078900 Potri.002G079100 Potri.002G079200 Potri.002G080000 Potri.002G080700 Potri.002G081500 Potri.002G083000 Potri.002G083300 Potri.002G083400 Potri.002G084300 Potri.002G085400 Potri.002G087300 Potri.002G088200 Potri.002G089000
Potri.002G090300 Potri.002G091600 Potri.002G092800 Potri.002G093100 Potri.002G094200 Potri.002G097200 Potri.002G097800 Potri.002G097900 Potri.002G100000 Potri.002G100500 Potri.002G100700 Potri.002G101100 Potri.002G102800 Potri.002G103600 Potri.002G104300 Potri.002G104400 Potri.002G108600 Potri.002G109400 Potri.002G111100 Potri.002G111200 Potri.002G111800 Potri.002G111900 Potri.002G112300 Potri.002G112800 Potri.002G114700
Potri.002G115400 Potri.002G115900 Potri.002G116000 Potri.002G119700 Potri.002G119800 Potri.002G121200 Potri.002G121400 Potri.002G122000 Potri.002G124700 Potri.002G129000 Potri.002G129200 Potri.002G129900 Potri.002G133100 Potri.002G133300 Potri.002G134300 Potri.002G135000 Potri.002G135900 Potri.002G137600 Potri.002G138000 Potri.002G138500 Potri.002G139000 Potri.002G140200 Potri.002G140600 Potri.002G144800 Potri.002G145700
Potri.002G147100 Potri.002G149000 Potri.002G149500 Potri.002G151400 Potri.002G151800 Potri.002G152400 Potri.002G154600 Potri.002G155800 Potri.002G155900 Potri.002G160600 Potri.002G160800 Potri.002G163300 Potri.002G165400 Potri.002G166000 Potri.002G166200 Potri.002G169600 Potri.002G170600 Potri.002G170900 Potri.002G173600 Potri.002G176500 Potri.002G176600 Potri.002G177000 Potri.002G177600 Potri.002G177800 Potri.002G180200
Potri.002G180300 Potri.002G183500 Potri.002G183900 Potri.002G185500 Potri.002G185600 Potri.002G187000 Potri.002G187500 Potri.002G187600 Potri.002G188200 Potri.002G188400 Potri.002G190200 Potri.002G190800 Potri.002G191600 Potri.002G192500 Potri.002G192900 Potri.002G193900 Potri.002G194400 Potri.002G194700 Potri.002G195000 Potri.002G195200 Potri.002G195500 Potri.002G196900 Potri.002G197400 Potri.002G197700 Potri.002G198000
Potri.002G198500 Potri.002G199500 Potri.002G202300 Potri.002G202700 Potri.002G202800 Potri.002G203200 Potri.002G204000 Potri.002G204400 Potri.002G204600 Potri.002G204900 Potri.002G205800 Potri.002G208200 Potri.002G208500 Potri.002G208600 Potri.002G208800 Potri.002G209200 Potri.002G209500 Potri.002G209600 Potri.002G210100 Potri.002G211800 Potri.002G212400 Potri.002G214000 Potri.002G214300 Potri.002G214500 Potri.002G216100
Potri.002G222100 Potri.002G223400 Potri.002G223900 Potri.002G224000 Potri.002G224600 Potri.002G224800 Potri.002G225000 Potri.002G225900 Potri.002G226400 Potri.002G226900 Potri.002G227800 Potri.002G228100 Potri.002G233700 Potri.002G234400 Potri.002G235500 Potri.002G235800 Potri.002G236700 Potri.002G237400 Potri.002G238900 Potri.002G240600 Potri.002G241600 Potri.002G242600 Potri.002G243000 Potri.002G244300 Potri.002G244600
Potri.002G244900 Potri.002G245600 Potri.002G245700 Potri.002G246000 Potri.002G247100 Potri.002G247400 Potri.002G247700 Potri.002G248200 Potri.002G248500 Potri.002G249200 Potri.002G249700 Potri.002G250400 Potri.002G251600 Potri.002G253200 Potri.002G254900 Potri.002G255000 Potri.002G255800 Potri.002G256200 Potri.002G256400 Potri.002G257700 Potri.002G258700 Potri.002G259000 Potri.002G260500 Potri.002G261000 Potri.002G263000
Potri.002G263700 Potri.002G264000 Potri.003G000200 Potri.003G001200 Potri.003G001500 Potri.003G002300 Potri.003G002900 Potri.003G004000 Potri.003G004800 Potri.003G005100 Potri.003G005300 Potri.003G005500 Potri.003G006300 Potri.003G007000 Potri.003G007500 Potri.003G008400 Potri.003G008800 Potri.003G010300 Potri.003G011500 Potri.003G012300 Potri.003G012400 Potri.003G012600 Potri.003G013300 Potri.003G013500 Potri.003G013900
Potri.003G015800 Potri.003G017100 Potri.003G019000 Potri.003G019600 Potri.003G019800 Potri.003G021600 Potri.003G024000 Potri.003G024400 Potri.003G024500 Potri.003G025800 Potri.003G026000 Potri.003G027000 Potri.003G027400 Potri.003G027900 Potri.003G029700 Potri.003G031800 Potri.003G032300 Potri.003G033200 Potri.003G033800 Potri.003G034000 Potri.003G035000 Potri.003G035200 Potri.003G036300 Potri.003G040000 Potri.003G040600
Potri.003G043500 Potri.003G045200 Potri.003G045800 Potri.003G047000 Potri.003G049100 Potri.003G050000 Potri.003G050100 Potri.003G050200 Potri.003G055000 Potri.003G057800 Potri.003G058700 Potri.003G059100 Potri.003G059300 Potri.003G059400 Potri.003G059600 Potri.003G059900 Potri.003G060000 Potri.003G061200 Potri.003G061700 Potri.003G064900 Potri.003G067100 Potri.003G071000 Potri.003G071800 Potri.003G073100 Potri.003G073500
Potri.003G076200 Potri.003G077000 Potri.003G079800 Potri.003G080800 Potri.003G081100 Potri.003G081200 Potri.003G084000 Potri.003G085800 Potri.003G088400 Potri.003G089600 Potri.003G089700 Potri.003G090000 Potri.003G092400 Potri.003G093100 Potri.003G093900 Potri.003G094300 Potri.003G095300 Potri.003G095600 Potri.003G095700 Potri.003G096300 Potri.003G096600 Potri.003G097300 Potri.003G097600 Potri.003G098400 Potri.003G099800
Potri.003G099900 Potri.003G100300 Potri.003G103400 Potri.003G103500 Potri.003G103800 Potri.003G104400 Potri.003G104500 Potri.003G105200 Potri.003G105300 Potri.003G105600 Potri.003G105900 Potri.003G107400 Potri.003G107600 Potri.003G109900 Potri.003G110100 Potri.003G113200 Potri.003G114500 Potri.003G115100 Potri.003G115700 Potri.003G116200 Potri.003G116700 Potri.003G117000 Potri.003G117700 Potri.003G120100 Potri.003G120400
Potri.003G120600 Potri.003G120900 Potri.003G121500 Potri.003G123600 Potri.003G124100 Potri.003G125400 Potri.003G125600 Potri.003G128000 Potri.003G129300 Potri.003G133100 Potri.003G133800 Potri.003G134100 Potri.003G134200 Potri.003G134500 Potri.003G134800 Potri.003G138500 Potri.003G141100 Potri.003G142500 Potri.003G143300 Potri.003G144700 Potri.003G145100 Potri.003G145700 Potri.003G146200 Potri.003G146500 Potri.003G147800
Potri.003G148000 Potri.003G148700 Potri.003G149000 Potri.003G149100 Potri.003G152700 Potri.003G156200 Potri.003G157600 Potri.003G159600 Potri.003G159700 Potri.003G160100 Potri.003G160400 Potri.003G161400 Potri.003G162300 Potri.003G163100 Potri.003G163400 Potri.003G163500 Potri.003G164100 Potri.003G165400 Potri.003G165800 Potri.003G167000 Potri.003G168000 Potri.003G169500 Potri.003G170500 Potri.003G170600 Potri.003G172200
Potri.003G172400 Potri.003G173100 Potri.003G173200 Potri.003G173600 Potri.003G174000 Potri.003G175200 Potri.003G176300 Potri.003G178200 Potri.003G179200 Potri.003G179700 Potri.003G179800 Potri.003G180000 Potri.003G180200 Potri.003G180800 Potri.003G181400 Potri.003G182400 Potri.003G184800 Potri.003G186000 Potri.003G186700 Potri.003G188900 Potri.003G189000 Potri.003G189300 Potri.003G191000 Potri.003G192100 Potri.003G192700
Potri.003G193700 Potri.003G194400 Potri.003G196600 Potri.003G197700 Potri.003G197800 Potri.003G200000 Potri.003G202500 Potri.003G202800 Potri.003G203300 Potri.003G204200 Potri.003G206400 Potri.003G207700 Potri.003G207800 Potri.003G208300 Potri.003G209500 Potri.003G209800 Potri.003G213200 Potri.003G213400 Potri.003G213600 Potri.003G213800 Potri.003G215800 Potri.003G216200 Potri.003G220800 Potri.003G221000 Potri.003G221200
Potri.003G221400 Potri.003G222300 Potri.003G222400 Potri.003G223000 Potri.003G223100 Potri.003G223300 Potri.003G223400 Potri.003G223900 Potri.004G000100 Potri.004G000200 Potri.004G002000 Potri.004G003400 Potri.004G003800 Potri.004G004000 Potri.004G004700 Potri.004G010500 Potri.004G014500 Potri.004G014600 Potri.004G014700 Potri.004G017300 Potri.004G019000 Potri.004G019100 Potri.004G022400 Potri.004G022900 Potri.004G024100
Potri.004G024500 Potri.004G025000 Potri.004G030100 Potri.004G030300 Potri.004G032200 Potri.004G033500 Potri.004G034000 Potri.004G035700 Potri.004G035800 Potri.004G036500 Potri.004G037700 Potri.004G040600 Potri.004G044500 Potri.004G045700 Potri.004G045800 Potri.004G046100 Potri.004G048600 Potri.004G048900 Potri.004G049800 Potri.004G050300 Potri.004G052500 Potri.004G052900 Potri.004G053700 Potri.004G055500 Potri.004G061500
Potri.004G061600 Potri.004G061800 Potri.004G064400 Potri.004G067700 Potri.004G068000 Potri.004G071700 Potri.004G072100 Potri.004G072500 Potri.004G073000 Potri.004G073700 Potri.004G074100 Potri.004G074200 Potri.004G074700 Potri.004G075800 Potri.004G076500 Potri.004G077100 Potri.004G077400 Potri.004G077800 Potri.004G077900 Potri.004G078000 Potri.004G079100 Potri.004G079300 Potri.004G079800 Potri.004G080600 Potri.004G080800
Potri.004G081200 Potri.004G082100 Potri.004G083600 Potri.004G086900 Potri.004G087300 Potri.004G089100 Potri.004G093100 Potri.004G093700 Potri.004G094300 Potri.004G094800 Potri.004G095100 Potri.004G095200 Potri.004G100100 Potri.004G100200 Potri.004G101300 Potri.004G102900 Potri.004G104800 Potri.004G105900 Potri.004G106000 Potri.004G107200 Potri.004G107400 Potri.004G111000 Potri.004G112100 Potri.004G118700 Potri.004G120900
Potri.004G121100 Potri.004G121200 Potri.004G121400 Potri.004G122400 Potri.004G122600 Potri.004G122700 Potri.004G125200 Potri.004G126500 Potri.004G131400 Potri.004G134000 Potri.004G135600 Potri.004G138000 Potri.004G138600 Potri.004G139500 Potri.004G139600 Potri.004G140900 Potri.004G143200 Potri.004G143700 Potri.004G145400 Potri.004G145800 Potri.004G149000 Potri.004G149300 Potri.004G149700 Potri.004G150400 Potri.004G150500
Potri.004G150600 Potri.004G152300 Potri.004G152700 Potri.004G153600 Potri.004G154000 Potri.004G154200 Potri.004G155500 Potri.004G155900 Potri.004G158500 Potri.004G160500 Potri.004G160700 Potri.004G164400 Potri.004G166300 Potri.004G166400 Potri.004G167700 Potri.004G169100 Potri.004G169200 Potri.004G169500 Potri.004G171600 Potri.004G171700 Potri.004G173600 Potri.004G174600 Potri.004G174800 Potri.004G175000 Potri.004G175500
Potri.004G176000 Potri.004G177200 Potri.004G178100 Potri.004G178900 Potri.004G179000 Potri.004G179500 Potri.004G179700 Potri.004G181700 Potri.004G181900 Potri.004G182200 Potri.004G182400 Potri.004G182700 Potri.004G183500 Potri.004G184700 Potri.004G186400 Potri.004G187700 Potri.004G187800 Potri.004G189400 Potri.004G190000 Potri.004G190700 Potri.004G194200 Potri.004G194600 Potri.004G194700 Potri.004G195900 Potri.004G199200
Potri.004G201200 Potri.004G201600 Potri.004G201800 Potri.004G202500 Potri.004G202900 Potri.004G203700 Potri.004G204200 Potri.004G208200 Potri.004G209000 Potri.004G209200 Potri.004G209900 Potri.004G212600 Potri.004G213500 Potri.004G214300 Potri.004G215000 Potri.004G218100 Potri.004G218700 Potri.004G218800 Potri.004G219000 Potri.004G219800 Potri.004G220200 Potri.004G222400 Potri.004G223200 Potri.004G223400 Potri.004G224000
Potri.004G224300 Potri.004G228200 Potri.004G228700 Potri.004G229400 Potri.004G231500 Potri.004G232000 Potri.004G232100 Potri.004G232400 Potri.004G232500 Potri.004G233200 Potri.004G234500 Potri.004G234900 Potri.004G235100 Potri.004G236500 Potri.005G000500 Potri.005G000900 Potri.005G001000 Potri.005G002100 Potri.005G002500 Potri.005G003000 Potri.005G005200 Potri.005G005900 Potri.005G006100 Potri.005G006400 Potri.005G006600
Potri.005G007000 Potri.005G007200 Potri.005G007600 Potri.005G007700 Potri.005G008400 Potri.005G008700 Potri.005G009000 Potri.005G009100 Potri.005G009200 Potri.005G009400 Potri.005G009800 Potri.005G010200 Potri.005G011600 Potri.005G014500 Potri.005G014900 Potri.005G016300 Potri.005G016400 Potri.005G017100 Potri.005G017500 Potri.005G017600 Potri.005G017700 Potri.005G017900 Potri.005G018000 Potri.005G019300 Potri.005G020400
Potri.005G020800 Potri.005G021200 Potri.005G023200 Potri.005G024400 Potri.005G026600 Potri.005G029900 Potri.005G031400 Potri.005G033400 Potri.005G034900 Potri.005G037500 Potri.005G039200 Potri.005G039600 Potri.005G044200 Potri.005G047300 Potri.005G047400 Potri.005G048900 Potri.005G050300 Potri.005G051900 Potri.005G052900 Potri.005G053300 Potri.005G053400 Potri.005G056000 Potri.005G059000 Potri.005G059200 Potri.005G060900
Potri.005G061600 Potri.005G061700 Potri.005G062200 Potri.005G063600 Potri.005G063700 Potri.005G065100 Potri.005G065500 Potri.005G066300 Potri.005G067900 Potri.005G068900 Potri.005G070500 Potri.005G070600 Potri.005G073900 Potri.005G074000 Potri.005G076600 Potri.005G076700 Potri.005G077200 Potri.005G079200 Potri.005G079500 Potri.005G080100 Potri.005G080700 Potri.005G081000 Potri.005G081600 Potri.005G082900 Potri.005G083900
Potri.005G084500 Potri.005G085600 Potri.005G086200 Potri.005G086900 Potri.005G087100 Potri.005G087300 Potri.005G087500 Potri.005G089000 Potri.005G090200 Potri.005G096400 Potri.005G099800 Potri.005G099900 Potri.005G100600 Potri.005G102100 Potri.005G102800 Potri.005G103500 Potri.005G103700 Potri.005G104300 Potri.005G104500 Potri.005G105300 Potri.005G105600 Potri.005G106200 Potri.005G106900 Potri.005G107500 Potri.005G107600
Potri.005G108400 Potri.005G108800 Potri.005G109900 Potri.005G110800 Potri.005G110900 Potri.005G111100 Potri.005G111400 Potri.005G112200 Potri.005G112300 Potri.005G113200 Potri.005G113400 Potri.005G114700 Potri.005G114900 Potri.005G115300 Potri.005G115600 Potri.005G115900 Potri.005G116200 Potri.005G117500 Potri.005G118900 Potri.005G124400 Potri.005G125500 Potri.005G126400 Potri.005G126700 Potri.005G127600 Potri.005G128000
